Pathway: Thiamine metabolism - Treponema putidum
KEGG pathway tpk00730
Organism: Treponema putidum (Prokaryotes > Bacteria > Spirochaetota > Treponema)
Projected from a reference pathway through KEGG orthologs, so not all of it need apply to this organism.
Class: Metabolism > Metabolism of cofactors and vitamins

Reactions:
- Adenylyl-[sulfur-carrier protein] => Thiocarboxy-[sulfur-carrier protein]. [Enzyme]-S-sulfanylcysteine + Adenylyl-[sulfur-carrier protein] + Reduced acceptor <=> AMP + Thiocarboxy-[sulfur-carrier protein] + [Enzyme]-cysteine + Acceptor (R07461, EC 2.8.1.4). Catalysed by tRNA uracil 4-sulfurtransferase: JO40_06710.
- Thiamin monophosphate => Thiamine. Thiamin monophosphate + H2O <=> Thiamine + Orthophosphate (R02135, EC 3.1.3.100). Catalysed by ribosome biogenesis GTPase / thiamine phosphate phosphatase: JO40_12185.
- Thiamin diphosphate => Thiamin monophosphate. Thiamin diphosphate + H2O <=> Thiamin monophosphate + Orthophosphate (R00615, EC 3.6.1.-). Catalysed by ribosome biogenesis GTPase / thiamine phosphate phosphatase: JO40_12185.
- Thiamin diphosphate => Thiamin triphosphate. Thiamin diphosphate + ADP <=> Thiamin triphosphate + AMP (R11319, EC 2.7.4.3). Catalysed by adenylate kinase: JO40_08665.
- D-Glyceraldehyde 3-phosphate + Pyruvate => 1-Deoxy-D-xylulose 5-phosphate. Pyruvate + D-Glyceraldehyde 3-phosphate <=> 1-Deoxy-D-xylulose 5-phosphate + CO2 (R05636, EC 2.2.1.7). Catalysed by 1-deoxy-D-xylulose-5-phosphate synthase: JO40_08780.
- [Enzyme]-cysteine + L-Cysteine => [Enzyme]-S-sulfanylcysteine. [Enzyme]-cysteine + L-Cysteine <=> [Enzyme]-S-sulfanylcysteine + L-Alanine (R07460, EC 2.8.1.7). Catalysed by cysteine desulfurase: JO40_05285.
